Organism: Rattus norvegicus (translated from human by orthology)

Regulation collected from pathway and interaction resources:
- A0A0G2JSI8 regulates transcription of [this gene product] [HTRIdb; PMID 20610535]

Target: Specc1
Identifier: A0A0G2K5D7